Glycine, serine and threonine metabolism - Parasphingopyxis sp. CP4
KEGG pathway parp00260
Organism: Parasphingopyxis sp. CP4 (Prokaryotes > Bacteria > Alphaproteobacteria > Parasphingopyxis)
Genes are placed on KEGG's reference pathway by orthology. The organism may not use every step.
Class: Metabolism > Amino acid metabolism

Serine is derived from 3-phospho-D-glycerate, an intermediate of glycolysis, and glycine is derived from serine. Threonine is an essential amino acid, which animals cannot synthesize. In bacteria and plants, threonine is derived from aspartate.

## Threonine biosynthesis, aspartate => homoserine => threonine (module M00018, complete in this genome)
1) L-Aspartate => 4-Phospho-L-aspartate. ATP + L-Aspartate <=> ADP + 4-Phospho-L-aspartate (R00480, EC 2.7.2.4). Catalysed by aspartate kinase: HFP51_07780.
2) 4-Phospho-L-aspartate => L-Aspartate 4-semialdehyde. L-Aspartate 4-semialdehyde + Orthophosphate + NADP+ <=> 4-Phospho-L-aspartate + NADPH + H+ (R02291, EC 1.2.1.11). Catalysed by aspartate-semialdehyde dehydrogenase: HFP51_04985.
3) L-Aspartate 4-semialdehyde <=> L-Homoserine. L-Homoserine + NAD+ <=> L-Aspartate 4-semialdehyde + NADH + H+ (R01773, EC 1.1.1.3). Catalysed by homoserine dehydrogenase: HFP51_08160. Alternatively: L-Homoserine + NADP+ <=> L-Aspartate 4-semialdehyde + NADPH + H+ (R01775, EC 1.1.1.3). Catalysed by homoserine dehydrogenase: HFP51_08160.
4) L-Homoserine => O-Phospho-L-homoserine. ATP + L-Homoserine <=> ADP + O-Phospho-L-homoserine (R01771, EC 2.7.1.39). Catalysed by homoserine kinase type II: thrB (HFP51_06070).
5) O-Phospho-L-homoserine => L-Threonine. O-Phospho-L-homoserine + H2O <=> L-Threonine + Orthophosphate (R01466, EC 4.2.3.1). Catalysed by threonine synthase: HFP51_01610, HFP51_09030.

## Serine biosynthesis, glycerate-3P => serine (module M00020, complete in this genome)
1) 3-Phospho-D-glycerate <=> 3-Phosphonooxypyruvate. 3-Phospho-D-glycerate + NAD+ <=> 3-Phosphonooxypyruvate + NADH + H+ (R01513, EC 1.1.1.95). Catalysed by D-3-phosphoglycerate dehydrogenase / 2-oxoglutarate reductase: HFP51_07960.
2) 3-Phosphonooxypyruvate <=> O-Phospho-L-serine. O-Phospho-L-serine + 2-Oxoglutarate <=> 3-Phosphonooxypyruvate + L-Glutamate (R04173, EC 2.6.1.52). Catalysed by phosphoserine aminotransferase: HFP51_07955.
3) O-Phospho-L-serine => L-Serine. O-Phospho-L-serine + H2O <=> L-Serine + Orthophosphate (R00582, EC 3.1.3.3). Catalysed by phosphoserine phosphatase: serB (HFP51_03065).

## Glycine cleavage system (module M00621, complete in this genome)
1) Glycine + Lipoylprotein <=> [Protein]-S8-aminomethyldihydrolipoyllysine + CO2 (R03425, EC 1.4.4.2). Catalysed by glycine cleavage system P protein (glycine dehydrogenase) subunit 1: HFP51_06040; glycine cleavage system P protein (glycine dehydrogenase) subunit 2: HFP51_06035.
2) [Protein]-S8-aminomethyldihydrolipoyllysine + Tetrahydrofolate <=> Dihydrolipoylprotein + 5,10-Methylenetetrahydrofolate + Ammonia (R04125, EC 2.1.2.10). Catalysed by glycine cleavage system T protein (aminomethyltransferase): gcvT (HFP51_06050).
3) Dihydrolipoylprotein => Lipoylprotein. Dihydrolipoylprotein + NAD+ <=> Lipoylprotein + NADH + H+ (R03815, EC 1.8.1.4). Catalysed by dihydrolipoyl dehydrogenase: lpdA (HFP51_08355), lpdA (HFP51_14170).
4) From the substrate of step 2: Glycine + Tetrahydrofolate => Ammonia + 5,10-Methylenetetrahydrofolate. Glycine + Tetrahydrofolate + NAD+ <=> 5,10-Methylenetetrahydrofolate + Ammonia + CO2 + NADH + H+ (R01221, EC 1.4.1.27). Catalysed by glycine cleavage system P protein (glycine dehydrogenase) subunit 1: HFP51_06040; glycine cleavage system P protein (glycine dehydrogenase) subunit 2: HFP51_06035; dihydrolipoyl dehydrogenase: lpdA; glycine cleavage system T protein (aminomethyltransferase): gcvT; glycine cleavage system H protein: gcvH (HFP51_06045).

## Further reactions
  Glycine <=> L-Serine. 5,10-Methylenetetrahydrofolate + Glycine + H2O <=> Tetrahydrofolate + L-Serine (R00945, EC 2.1.2.1). Catalysed by glycine hydroxymethyltransferase: HFP51_05905.
  L-Serine => Pyruvate. L-Serine <=> Pyruvate + Ammonia (R00220, EC 4.3.1.17, 4.3.1.19). Catalysed by L-serine dehydratase: HFP51_08215; threonine dehydratase: HFP51_05235, HFP51_08235.
  L-Threonine <=> Glycine. L-Threonine <=> Glycine + Acetaldehyde (R00751, EC 4.1.2.48). Catalysed by threonine aldolase: HFP51_12930.
  Glycine <=> L-2-Amino-3-oxobutanoic acid. Acetyl-CoA + Glycine <=> CoA + L-2-Amino-3-oxobutanoic acid (R00371, EC 2.3.1.29). Catalysed by glycine C-acetyltransferase: HFP51_02675.
  Aminoacetone => Methylglyoxal. Aminoacetone + H2O + Oxygen <=> Methylglyoxal + Ammonia + Hydrogen peroxide (R02529, EC 1.4.3.4). Catalysed by monoamine oxidase: HFP51_13205.
  Glycine => 5-Aminolevulinate. Succinyl-CoA + Glycine <=> 5-Aminolevulinate + CoA + CO2 (R00830, EC 2.3.1.37). Catalysed by 5-aminolevulinate synthase: hemA (HFP51_05890).
  Glycine <=> L-Allothreonine. L-Allothreonine <=> Glycine + Acetaldehyde (R06171, EC 4.1.2.48). Catalysed by threonine aldolase: HFP51_12930.
  L-Threonine => 2-Oxobutanoate. L-Threonine <=> 2-Oxobutanoate + Ammonia (R00996, EC 4.3.1.19). Catalysed by threonine dehydratase: HFP51_05235, HFP51_08235.
  L-Threonine => L-2-Amino-3-oxobutanoic acid. L-Threonine + NAD+ <=> L-2-Amino-3-oxobutanoic acid + NADH + H+ (R01465, EC 1.1.1.103). Catalysed by threonine 3-dehydrogenase: tdh (HFP51_02670).
  L-Serine <=> D-Serine (R00589, EC 5.1.1.10). Catalysed by amino-acid racemase: HFP51_09485.
  L-Serine => Phosphatidylserine. CDP-diacylglycerol + L-Serine <=> CMP + Phosphatidylserine (R01800, EC 2.7.8.8). Catalysed by CDP-diacylglycerol---serine O-phosphatidyltransferase: pssA (HFP51_04300).
  L-Serine => L-Tryptophan. L-Serine + Indoleglycerol phosphate <=> L-Tryptophan + D-Glyceraldehyde 3-phosphate + H2O (R02722, EC 4.2.1.20). Catalysed by tryptophan synthase alpha chain: HFP51_03785; tryptophan synthase beta chain: trpB (HFP51_03790).
  2-Phospho-D-glycerate <=> 3-Phospho-D-glycerate (R01518, EC 5.4.2.11). Catalysed by 2,3-bisphosphoglycerate-dependent phosphoglycerate mutase: gpmA (HFP51_10410).

## Compounds on the reference map, across all species
CO2; Ammonia; Pyruvate; Glycine; Glyoxylate; L-Aspartate; L-Serine; L-Tryptophan; L-Cysteine; Tetrahydrofolate; 2-Oxobutanoate; Choline; 5,10-Methylenetetrahydrofolate; Hydroxypyruvate; L-Threonine; 3-Phospho-D-glycerate; Sarcosine; D-Glycerate; L-Homoserine; Creatine; 5-Aminolevulinate; L-Aspartate 4-semialdehyde; Methylglyoxal; Betaine aldehyde; Guanidinoacetate; 2-Phospho-D-glycerate; Betaine; D-Serine; 1,3-Diaminopropane; O-Phospho-L-serine; N,N-Dimethylglycine; O-Phospho-L-homoserine; [Protein]-S8-aminomethyldihydrolipoyllysine; Aminoacetone; Lipoylprotein; L-Cystathionine; Phosphatidylserine; Dihydrolipoylprotein; 4-Phospho-L-aspartate; (R)-1-Aminopropan-2-ol; 3-Phosphonooxypyruvate; L-2,4-Diaminobutanoate; L-2-Amino-3-oxobutanoic acid; L-Allothreonine; Ectoine; N(gamma)-Acetyldiaminobutyrate; 5-Hydroxyectoine; N(alpha)-Acetyl-L-2,4-diaminobutyrate; (2S,3S)-2-Acetamido-3-hydroxy-4-aminobutyrate; 4-Amino-L-allothreonine

## Modules complete in this genome
  Serine biosynthesis, glycerate-3P => serine (M00020)
  Threonine biosynthesis, aspartate => homoserine => threonine (M00018)
  Glycine cleavage system (M00621)

## Related pathways
  Glycolysis / Gluconeogenesis; Citrate cycle (TCA cycle); Purine metabolism; Alanine, aspartate and glutamate metabolism; Cysteine and methionine metabolism; Valine, leucine and isoleucine biosynthesis; Lysine biosynthesis; Arginine and proline metabolism; Cyanoamino acid metabolism; D-Amino acid metabolism; Glycerophospholipid metabolism; Sphingolipid metabolism; Pyruvate metabolism; Glyoxylate and dicarboxylate metabolism; Propanoate metabolism; Methane metabolism; Porphyrin metabolism; Sulfur metabolism
